Organism: Micromonospora endolithica. Proteins placed by automatic annotation (unreviewed entries).

Sub-pathway: glycine from L-serine
Step 1 of 1: glycine hydroxymethyltransferase (EC 2.1.2.1). Genes: glyA (D7223_26135, A0A3A9YXT6)
  (6R)-5,10-methylene-5,6,7,8-tetrahydrofolate + glycine + H2O = (6S)-5,6,7,8-tetrahydrofolate + L-serine [RHEA:15481]

Pathway: glycine biosynthesis (amino-acid biosynthesis) in Micromonospora endolithica.
